# RNA degradation - Aeromonas veronii B565
KEGG pathway avr03018
Organism: Aeromonas veronii B565 (Prokaryotes > Bacteria > other Gammaproteobacteria > Aeromonas)
Genes are placed on KEGG's reference pathway by orthology. The organism may not use every step.
Class: Genetic Information Processing > Folding, sorting and degradation

The correct processing, quality control and turnover of cellular RNA molecules are critical to many aspects in the expression of genetic information. In eukaryotes, two major pathways of mRNA decay exist and both pathways are initiated by poly(A) shortening of the mRNA. In the 5' to 3' pathway, this is followed by decapping which then permits the 5' to 3' exonucleolytic degradation of transcripts. In the 3' to 5' pathway, the exosome, a large multisubunit complex, plays a key role. The exosome exists in archaeal cells, too. In bacteria, endoribonuclease E, a key enzyme involved in RNA decay and processing, organizes a protein complex called degradosome. RNase E or R interacts with the phosphate-dependent exoribonuclease polynucleotide phosphorylase, DEAD-box helicases, and additional factors in the RNA-degrading complex.

Genes:
B565_3484: RNA pyrophosphohydrolase [K08311; EC 3.6.1.-]
B565_2007: Ribonuclease E [K08300; EC 3.1.26.12]
B565_3969: ATP-dependent RNA helicase rhlB [K03732; EC 5.6.2.7]
B565_0690: Enolase [K01689; EC 4.2.1.11]
B565_3184: Polyribonucleotide nucleotidyltransferase [K00962; EC 2.7.7.8]
B565_0734: ATP-dependent RNA helicase, DEAD box family [K11927; EC 5.6.2.7]
B565_2017: ATP-dependent RNA helicase RhlE [K11927; EC 5.6.2.7]
B565_2248: Putative ATP-dependent RNA helicase RhlE [K11927; EC 5.6.2.7]
B565_2409: ATP-dependent RNA helicase, DEAD box family [K11927; EC 5.6.2.7]
B565_3532: ATP-dependent RNA helicase, DEAD box family [K11927; EC 5.6.2.7]
B565_0560: Ribonuclease R [K12573; EC 3.1.13.1]
B565_1554: DEAD/DEAH box helicase domain protein [K05592; EC 5.6.2.7]
B565_0139: ATP-dependent DNA helicase RecQ [K03654; EC 5.6.2.4]
B565_2033: ATP-dependent DNA helicase RecQ [K03654; EC 5.6.2.4]
B565_3144: putative DEAD/DEAH box helicase [K03654; EC 5.6.2.4]
B565_3967: transcription termination factor Rho [K03628]
B565_1833: 6-phosphofructokinase isozyme I [K00850; EC 2.7.1.11]
B565_2763: Chaperone protein dnaK [K04043]
B565_3390: 60 kDa chaperonin [K04077; EC 5.6.1.7]
B565_0587: Hfq protein [K03666]
B565_3313: Host factor I for bacteriophage Q beta replication [K03666]
B565_2593: Polyphosphate kinase [K00937; EC 2.7.4.1]
B565_1499: Polyphosphate kinase 2 [K22468; EC 2.7.4.34]
B565_0662: Poly(A) polymerase [K00970; EC 2.7.7.19]
